Integrated stress response (ISR) signaling pathway - Paenibacillus amylolyticus
KEGG pathway pamy04156
Organism: Paenibacillus amylolyticus (Prokaryotes > Bacteria > Bacilli > Paenibacillus)
Derived from the reference map by orthology, which does not show that the pathway is active here.
Class: Cellular Processes > Cell growth and death

## Genes
htpG (V6668_06545): (GenBank) molecular chaperone HtpG [K04079]
V6668_00705: tRNA-Met [K14230]
V6668_01435: tRNA-Met [K14230]
V6668_01695: tRNA-Met [K14230]
V6668_20865: tRNA-Ile [K14230]
V6668_20870: tRNA-Met [K14230]
V6668_23625: tRNA-Met [K14230]
V6668_25255: tRNA-Met [K14230]
V6668_30785: tRNA-Met [K14230]
dnaK (V6668_21495): (GenBank) molecular chaperone DnaK [K04043]
groL (V6668_06865): (GenBank) chaperonin GroEL [K04077; EC 5.6.1.7]
